Gut microbiome atlas model msp_1353: genome-scale metabolic model of unclassified Clostridium (metagenomic species pangenome msp_1353)
An automatically built model of a metagenomic species pangenome from the Human Gut Microbiome Atlas. It has no gene rules.

The model has 1185 reactions, 1241 metabolites and 0 genes. Metabolites by compartment: cytosol 1102, boundary 138, extracellularC 1.
The model file names no subsystems; reactions are grouped by the subsystem or pathway that their identifiers have in BiGG, VMH, KEGG or MetaCyc, so a group may be only a fragment of its pathway.

Subsystems (reactions, genes):
- Reactions with no subsystem: 303, 0
- Transport: 149, 0
- Exchange and demand reactions: 130, 0
- Purine metabolism: 44, 0
- Pyrimidine metabolism: 33, 0
- Fatty acid biosynthesis: 25, 0
- Arginine and proline metabolism: 22, 0
- Cysteine and methionine metabolism: 20, 0
- Galactose metabolism: 20, 0
- Porphyrin and chlorophyll metabolism: 18, 0
- Aminoacyl-tRNA biosynthesis: 17, 0
- Starch and sucrose metabolism: 16, 0
- Phenylalanine, tyrosine and tryptophan biosynthesis: 16, 0
- Glycolysis / Gluconeogenesis: 15, 0
- Glycine, serine and threonine metabolism: 15, 0
- Lysine biosynthesis: 15, 0
- Amino sugar and nucleotide sugar metabolism: 13, 0
- Pentose phosphate pathway: 13, 0
- Terpenoid backbone biosynthesis: 13, 0
- Alanine, aspartate and glutamate metabolism: 12, 0
- Nicotinate and nicotinamide metabolism: 10, 0
- Pantothenate and CoA biosynthesis: 10, 0
- Pyruvate metabolism: 10, 0
- Pentose and glucuronate interconversions: 10, 0
- One carbon pool by folate: 10, 0
- Valine, leucine and isoleucine biosynthesis: 10, 0
- Thiamine metabolism: 9, 0
- Glycerolipid metabolism: 9, 0
- Glyoxylate and dicarboxylate metabolism: 8, 0
- Citrate cycle (TCA cycle): 7, 0
- Glycerophospholipid metabolism: 7, 0
- Peptidoglycan biosynthesis: 7, 0
- Ubiquinone and other terpenoid-quinone biosynthesis: 7, 0
- Streptomycin biosynthesis: 6, 0
- Sulfur metabolism: 6, 0
- Butanoate metabolism: 6, 0
- Chloroalkane and chloroalkene degradation: 6, 0
- Riboflavin metabolism: 5, 0
- Methane metabolism: 5, 0
- Propanoate metabolism: 5, 0
- Folate biosynthesis: 5, 0
- Tryptophan metabolism: 5, 0
- Histidine metabolism: 5, 0
- Primary bile acid biosynthesis: 4, 0
- Drug metabolism - other enzymes: 4, 0
- Benzoate degradation: 3, 0
- Vitamin B6 metabolism: 3, 0
- Taurine and hypotaurine metabolism: 3, 0
- Glutathione metabolism: 3, 0
- D-Glutamine and D-glutamate metabolism: 3, 0
- Lysine degradation: 3, 0
- Biotin metabolism: 3, 0
- Nitrogen metabolism: 3, 0
- Tyrosine metabolism: 3, 0
- Phenylalanine metabolism: 3, 0
- Ascorbate and aldarate metabolism: 3, 0
- Fatty Acid Degradation: 3, 0
- Sphingolipid metabolism: 3, 0
- alpha-Linolenic acid metabolism: 3, 0
- Nitrotoluene degradation: 3, 0
- D-Alanine metabolism: 2, 0
- Synthesis and degradation of ketone bodies: 2, 0
- Fructose and mannose metabolism: 2, 0
- Carbon fixation in photosynthetic organisms: 2, 0
- L-idonate degradation: 2, 0
- Valine, leucine and isoleucine degradation: 2, 0
- Cyanoamino acid metabolism: 2, 0
- Selenocompound metabolism: 2, 0
- Phenylpropanoid biosynthesis: 2, 0
- Butirosin and neomycin biosynthesis: 2, 0
- Naphthalene degradation: 2, 0
- (aminomethyl)phosphonate degradation: 1, 0
- superoxide radicals degradation: 1, 0
- S-methyl-5-thio-alpha-D-ribose 1-phosphate degradation II: 1, 0
- beta-Alanine metabolism: 1, 0
- glycerol degradation V: 1, 0
- superpathway of (Kdo)2-lipid A biosynthesis: 1, 0
- succinoglycan biosynthesis: 1, 0
- 4-hydroxyphenylacetate degradation: 1, 0
- sedoheptulose bisphosphate bypass: 1, 0
- L-lysine biosynthesis I: 1, 0
- Inositol phosphate metabolism: 1, 0
- glycocholate metabolism (bacteria): 1, 0
- Aminobenzoate degradation: 1, 0
- superpathway of seleno-compound metabolism: 1, 0
- enterobacterial common antigen biosynthesis: 1, 0
- lactose degradation II: 1, 0
- Caprolactam degradation: 1, 0
- Chlorocyclohexane and chlorobenzene degradation: 1, 0
- Lipopolysaccharide biosynthesis: 1, 0
- Limonene and pinene degradation: 1, 0
- Biosynthesis of ansamycins: 1, 0
- N-Glycan biosynthesis: 1, 0
- S-adenosyl-L-methionine cycle I: 1, 0
- Glycosphingolipid biosynthesis - ganglio series: 1, 0
- Penicillin and cephalosporin biosynthesis: 1, 0
- UREA CYCLE: 1, 0
- vancomycin resistance I: 1, 0
- Biosynthesis of unsaturated fatty acids: 1, 0
- superpathway of fatty acid biosynthesis II (plant): 1, 0
- superpathway of branched chain amino acid biosynthesis: 1, 0
- sulfide oxidation III (persulfide dioxygenase): 1, 0
- ATP biosynthesis: 1, 0
- L-leucine degradation I: 1, 0

Biomass reaction Biomass_Bacteria: 54.613 H2O + 59.98 ATP + 0.001787 NAD + 4.5e-05 NADH + 0.000335 NADPH + 0.000112 NADP + 0.000168 CoA + 0.01128 NH3 + 0.000223 FAD + 0.000223 Pyridoxal phosphate + 0.000223 S-Adenosyl-L-methionine + 0.000279 Acetyl-CoA + 0.2557 L-Glutamate + 0.000223 Heme + 0.003008 Mn2+ + 0.5953 Glycine + 0.003008 Zn2+ + 0.4991 L-Alanine + 0.2091 GTP + 0.3334 L-Lysine + 0.2342 L-Aspartate + 0.000223 GSH + 0.00376 Sulfate + 0.2874 L-Arginine + 0.1298 CTP + 0.2557 L-Glutamine + 0.2097 L-Serine + 0.000223 TPP + 0.003008 Cu2+ + 0.1493 L-Methionine + 0.1401 UTP + 0.004512 Ca2+ + 0.05523 L-Tryptophan + 0.18 L-Phenylalanine + 0.134 L-Tyrosine + 3.1e-05 Malonyl-CoA + 9.8e-05 Succinyl-CoA + 0.08899 L-Cysteine + 0.000223 Tetrahydrofolate + 0.004512 Cl- + 0.4378 L-Leucine + 0.02481 dATP + 0.03327 Putrescine + 0.0921 L-Histidine + 0.000223 5-10-Methylenetetrahydrofolate + 0.2148 L-Proline + 0.2342 L-Asparagine + 0.003008 Co2+ + 0.4119 L-Valine + 0.2465 L-Threonine + 0.000223 10-Formyltetrahydrofolate + 0.000223 Chorismate + 0.000223 Riboflavin + 0.02561 dGTP + 0.007519 Mg + 0.006744 Spermidine + 0.2823 L-Isoleucine + 0.000223 5-Methyltetrahydrofolate + 0.02561 dCTP + 0.02481 TTP + 0.000223 Siroheme + 5.5e-05 Bactoprenyl diphosphate + 0.006767 Fe2+ + 0.006767 fe3 + 0.001345 two linked disacharide tripeptide murein units (uncrosslinked, middle of chain) + 0.000605 two disacharide linked murein units, tripeptide crosslinked tetrapeptide (A2pm->D-ala) (middle of chain) + 0.005381 two linked disacharide tetrapeptide murein units (uncrosslinked, middle of chain) + 0.005448 two disacharide linked murein units, tetrapeptide corsslinked tetrapeptide (A2pm->D-ala) (middle of chain) + 0.000673 three disacharide linked murein units (tetrapeptide crosslinked tetrapeptide (A2pm->D-ala) & tetrapeptide corsslinked tetrapeptide (A2pm->D-ala)) (middle of chain) => 59.81 ADP + 58.8062 Phosphate + 0.7498 PPi + 59.81 H+ + Biomass